MapMan bin: Amino acid metabolism > degradation > arginine > urease accessory protein activities > urease accessory protein (ureG)
Species: Spirodela polyrhiza
Database: MapMan bin assignment (PLAZA 5.0)
Identifier: 4.2.1.3.3
Parent bin: Amino acid metabolism > degradation > arginine > urease accessory protein activities

Genes assigned to this bin (1):
- Spipo0G0023100
